# Homologous recombination - Bradyrhizobium cosmicum
KEGG pathway brs03440
Organism: Bradyrhizobium cosmicum (Prokaryotes > Bacteria > Alphaproteobacteria > Bradyrhizobium)
The steps and any description are KEGG's general ones. This genome's genes are matched to them by orthology.
Class: Genetic Information Processing > Replication and repair

Genes:
recJ (S23_39020): single-stranded-DNA-specific exonuclease [K07462; EC 3.1.-.-]
ssb (S23_34570): single-strand DNA binding protein RecBCD nuclease [K03111]
recF (S23_00030): DNA replication and repair protein [K03629]
recO (S23_31530): DNA repair protein RecO [K03584]
recR (S23_66430): recombination protein RecR [K06187]
recA (S23_24880): recombinase A [K03553]
polA (S23_66670): DNA polymerase I [K02335; EC 2.7.7.7]
ruvA (S23_11140): holliday junction ATP-dependent DNA helicase RuvA [K03550]
ruvB (S23_11160): holliday junction ATP-dependent DNA helicase RuvB [K03551; EC 5.6.2.4]
ruvC (S23_11130): probable holliday junction nuclease [K01159; EC 3.1.21.10]
recG (S23_35130): ATP-dependent DNA helicase [K03655; EC 5.6.2.4]
dnaE (S23_33240): DNA polymerase III subunit alpha [K02337; EC 2.7.7.7]
dnaN (S23_00020): DNA polymerase III subunit beta [K02338; EC 2.7.7.7]
S23_66450: DNA polymerase III subunits gamma and tau [K02343; EC 2.7.7.7]
S23_02090: hypothetical protein [K02340; EC 2.7.7.7]
S23_36130: DNA polymerase III subunit delta' [K02341; EC 2.7.7.7]
dnaQ (S23_01960): DNA polymerase III epsilon chain [K02342; EC 2.7.7.7]
S23_41530: hypothetical protein [K02339; EC 2.7.7.7]
priA (S23_03980): primosomal protein N' [K04066; EC 5.6.2.4]
